Propanoate metabolism in Ruminococcus gauvreauii DSM 19829
Subsystem of AGORA2 Ruminococcus gauvreauii DSM 19829, a genome-scale metabolic model of Ruminococcus gauvreauii DSM 19829, version 2.01. It holds 9 reactions and 16 genes.

- 2-Hydroxybutyrate + Nicotinamide adenine dinucleotide <-> 2-Oxobutanoate + proton + Nicotinamide adenine dinucleotide - reduced in the cytosol. 2-Hydroxybutyrate:NAD+ Oxidoreductase (EC 1.1.1.27), encoded by g.207264.CDS.2998.
- 2-Oxobutanoate + Coenzyme A -> Formate + Propanoyl-CoA in the cytosol. 2-Oxobutanoate formate lyase (EC 2.3.1.54), encoded by g.207264.CDS.2747 or g.207264.CDS.2510 or g.207264.CDS.2242 or g.207264.CDS.2300 or g.207264.CDS.1569.
- hydrogenphosphate + Propanoyl-CoA -> Coenzyme A + Propanoyl phosphate in the cytosol. Phosphate acetyltransferase (EC 2.3.1.8), encoded by g.207264.CDS.1172.
- ADP + Propanoyl phosphate <-> ATP + Propionate in the cytosol. Propionate kinase (EC 2.7.2.1), encoded by g.207264.CDS.2796.
- (S)-methylmalonyl-CoA(5-) + Pyruvate <-> Oxaloacetate + Propanoyl-CoA in the cytosol. S 2 Methyl 3 oxopropanoyl CoA pyruvate carboxyltransferase, encoded by g.207264.CDS.2471.
- Malonyl-CoA + Pyruvate <-> Acetyl-CoA + Oxaloacetate in the cytosol. Malonyl CoA pyruvate carboxytransferase, encoded by g.207264.CDS.2471.
- Acetoacetate + ATP + Coenzyme A -> Acetoacetyl-CoA + AMP + Diphosphate in the cytosol. Acetoacetyl Coenzyme A:Acetate Coa-Transferase (EC 6.2.1.16), encoded by (g.207264.CDS.1754 or g.207264.CDS.587 or g.207264.CDS.3543 or g.207264.CDS.2971 or g.207264.CDS.699) and unknown gene.
- Water + (S)-methylmalonyl-CoA(5-) <-> Methylmalonate + Coenzyme A + proton in the cytosol. (S)-Methylmalonyl-CoA hydrolase, encoded by g.207264.CDS.3454.
- Coenzyme A + 3-oxopropanoate + Nicotinamide adenine dinucleotide phosphate <-> proton + Malonyl-CoA + Nicotinamide adenine dinucleotide phosphate - reduced in the cytosol. 3-Oxopropanoate:NADP+ oxidoreductase (decarboxylating, CoA-acetylating), encoded by g.207264.CDS.3842.